Organism: Aliamphritea ceti KCTC 42154, genome GCF_024347215.1 (Gammaproteobacteria); 44 of 67 orthologous groups of one pathway present.

- DusA, tRNA-dihydrouridine synthase (COG0042; EC 1.3.1.91): OCU49_RS06080 (WP_261844089.1, 328 aa), OCU49_RS08265 (WP_261844505.1, 336 aa), OCU49_RS13555 (WP_261841099.1, 319 aa)
- MiaA, tRNA A37 N6-isopentenylltransferase MiaA (COG0324; EC 2.5.1.75): OCU49_RS05450 (WP_261845198.1, 301 aa)
- MiaB, tRNA A37 methylthiotransferase MiaB (COG0621; EC 2.8.4.3): OCU49_RS05000 (WP_261843885.1, 452 aa)
- MiaE, tRNA isopentenyl-2-thiomethyl-A37 hydroxylase MiaE (COG4445): OCU49_RS13535 (WP_261841095.1, 202 aa)
- TsaB, tRNA A37 threonylcarbamoyladenosine modification protein TsaB (COG1214): OCU49_RS18570 (WP_261842046.1, 234 aa)
- TsaC, tRNA A37 threonylcarbamoyladenosine synthetase subunit TsaC/SUA5/YrdC (COG0009; EC 2.7.7.87): OCU49_RS00300 (WP_261843033.1, 185 aa), OCU49_RS05855 (WP_261844045.1, 205 aa)
- TsaD, tRNA A37 threonylcarbamoyltransferase TsaD (COG0533; EC 2.3.1.234): OCU49_RS04430 (WP_261843776.1, 341 aa)
- TsaE, tRNA A37 threonylcarbamoyladenosine biosynthesis protein TsaE (COG0802): OCU49_RS05435 (WP_261843969.1, 158 aa)
- TcdA, tRNA A37 threonylcarbamoyladenosine dehydratase (COG1179): OCU49_RS09465 (WP_261844735.1, 266 aa)
- TrmB, tRNA G46 N7-methylase TrmB (COG0220; EC 2.1.1.33): OCU49_RS01990 (WP_261845299.1, 223 aa)
- TrmD, tRNA G37 N-methylase TrmD (COG0336; EC 2.1.1.228): OCU49_RS02870 (WP_261843526.1, 246 aa)
- MnmA, tRNA U34 2-thiouridine synthase MnmA/TrmU, contains the PP-loop ATPase domain (COG0482; EC 2.8.1.13): OCU49_RS13400 (WP_261841073.1, 367 aa)
- MnmC, tRNA U34 5-methylaminomethyl-2-thiouridine-forming methyltransferase MnmC (COG4121; EC 2.1.1.61): OCU49_RS20340 (WP_261842376.1, 661 aa)
- MnmE, tRNA U34 5-carboxymethylaminomethyl modifying GTPase MnmE/TrmE (COG0486): OCU49_RS23665 (WP_261842971.1, 455 aa)
- MnmG, tRNA U34 5-carboxymethylaminomethyl modifying enzyme MnmG/GidA (COG0445): OCU49_RS23585 (WP_261842956.1, 630 aa)
- PcnB, tRNA nucleotidyltransferase/poly(A) polymerase (COG0617; EC 2.7.7.72): OCU49_RS04075 (WP_261843715.1, 497 aa), OCU49_RS23695 (WP_272885322.1, 363 aa)
- QueA, S-adenosylmethionine:tRNA-ribosyltransferase-isomerase (queuine synthetase) (COG0809; EC 2.4.99.17): OCU49_RS19240 (WP_261842163.1, 345 aa)
- QueC, 7-cyano-7-deazaguanine synthase (queuosine biosynthesis) (COG0603; EC 6.3.4.20): OCU49_RS14290 (WP_261841240.1, 227 aa)
- QueD, 6-pyruvoyl-tetrahydropterin synthase (COG0720; EC 4.1.2.50): OCU49_RS20850 (WP_261842466.1, 278 aa)
- QueE, 7-carboxy-7-deazaguanine synthase NrdG/QueE (COG0602; EC:4.3.99.3): OCU49_RS15320 (WP_261841428.1, 213 aa)
- QueFC, NADPH-dependent 7-cyano-7-deazaguanine reductase QueF, C-terminal domain (COG0780; EC 1.7.1.13): OCU49_RS18765 (WP_261842083.1, 279 aa)
- QueG, Epoxyqueuosine reductase QueG (queuosine biosynthesis) (COG1600; EC 1.17.99.6): OCU49_RS05425 (WP_261843967.1, 377 aa), OCU49_RS18185 (WP_261841977.1, 228 aa)
- SelU, tRNA 2-selenouridine synthase SelU, contains rhodanese domain (COG2603; EC 2.5.1.-): OCU49_RS06555 (WP_261844179.1, 363 aa)
- SpoU, tRNA G18 (ribose-2'-O)-methylase SpoU (COG0566; EC 2.1.1.34): OCU49_RS05770 (WP_261844028.1, 245 aa), OCU49_RS16830 (WP_261841715.1, 240 aa)
- TadA, tRNA(Arg) A34 adenosine deaminase TadA (COG0590; EC 3.5.4.33): OCU49_RS06040 (WP_261844081.1, 179 aa), OCU49_RS22885 (WP_261842828.1, 145 aa)
- RluF, tRNA(Tyr)-35 pseudouridylate synthase RluF (COG1187): OCU49_RS05865 (WP_261844047.1, 280 aa), OCU49_RS09925 (WP_261844822.1, 320 aa), OCU49_RS13385 (WP_261841071.1, 220 aa), OCU49_RS16710 (WP_261841693.1, 229 aa), OCU49_RS20855 (WP_261842467.1, 230 aa)
- Tgt, Queuine/archaeosine tRNA-ribosyltransferase (COG0343; EC 2.4.2.29): OCU49_RS19235 (WP_261842162.1, 385 aa)
- TilS, tRNA(Ile)-lysidine synthase TilS/MesJ or tRNA-C32 2-thiocytidine synthase TtcA (COG0037; EC 6.3.4.19;EC 2.8.1.-): OCU49_RS04005 (WP_261843704.1, 443 aa), OCU49_RS08435 (WP_261845213.1, 296 aa)
- TmcA, tRNA(Met) C34 N-acetyltransferase TmcA (COG1444; EC 2.3.1.193): OCU49_RS15815 (WP_261841524.1, 721 aa)
- Trm4, tRNA-C34 or C48 C5-methylase Trm4/Trm9 (COG0144; EC:2.1.1.229;EC 2.1.1.-): OCU49_RS00275 (WP_261843028.1, 438 aa)
- Trm7, tRNA-C32/G34 (ribose-2'-O)-methylase Trm7 (COG0293; EC 2.1.1.205): OCU49_RS21105 (WP_261842510.1, 206 aa)
- TrmA, tRNA/tmRNA/rRNA uracil-C5-methylase, TrmA/RlmC/RlmD family (COG2265; EC 2.1.1.35;EC 2.1.1.189;EC 2.1.1.190): OCU49_RS08665 (WP_261844581.1, 364 aa), OCU49_RS09675 (WP_261844777.1, 479 aa)
- TrmJ, tRNA-C32,U32 (ribose-2'-O)-methylase TrmJ or a related methyltransferase (COG0565; EC 2.1.1.200): OCU49_RS05495 (WP_261843979.1, 250 aa), OCU49_RS11775 (WP_261845176.1, 258 aa)
- Dcm, tRNA-C38 C5-methylase DNMT2/TRDMT1 (COG0270; EC 2.1.1.204): OCU49_RS12910 (WP_261840986.1, 315 aa), OCU49_RS17210 (WP_261841790.1, 556 aa)
- CmoM, tRNA-U34 5-carboxymethoxyuridine methylase CmoM (COG2227; EC:2.1.1.-): OCU49_RS05880 (WP_261844050.1, 243 aa), OCU49_RS07545 (WP_261844370.1, 217 aa), OCU49_RS07685 (WP_261844397.1, 216 aa), OCU49_RS10860 (WP_261845005.1, 226 aa), OCU49_RS13170 (WP_261841032.1, 192 aa), OCU49_RS17545 (WP_261841855.1, 214 aa), OCU49_RS19620 (WP_261842235.1, 322 aa)
- TapT, tRNA-U47 aminocarboxypropyltransferase TapT (COG1187; EC:2.5.1.25): OCU49_RS05865 (WP_261844047.1, 280 aa), OCU49_RS09925 (WP_261844822.1, 320 aa), OCU49_RS13385 (WP_261841071.1, 220 aa), OCU49_RS16710 (WP_261841693.1, 229 aa), OCU49_RS20855 (WP_261842467.1, 230 aa)
- TrmK, tRNA-A22 N1-methylase (COG2384; EC 2.1.1.217): OCU49_RS19580 (WP_261842227.1, 222 aa)
- TrmL, tRNA(Leu) C34 or U34 (ribose-2'-O)-methylase TrmL, contains SPOUT domain (COG0219; EC 2.1.1.207): OCU49_RS07725 (WP_261844405.1, 173 aa), OCU49_RS18940 (WP_261842111.1, 154 aa)
- TrmO, tRNA (Thr-GGU) A37 N6-methylase (COG1720; EC 2.1.1.-): OCU49_RS05970 (WP_261844068.1, 238 aa), OCU49_RS11035 (WP_261845038.1, 138 aa)
- TrmR, tRNA 5-hydroxyU34 O-methylase TrmR/YrrM (COG4122; EC 2.1.1.-): OCU49_RS18700 (WP_261842071.1, 213 aa)
- Trm14, tRNA-G6 N2-methylase Trm14 (COG0116; EC 2.1.1.256): OCU49_RS14425 (WP_261845240.1, 727 aa)
- TruA, tRNA-U38,U39,U40 pseudouridine synthase TruA (COG0101; EC 5.4.99.12): OCU49_RS13600 (WP_261841107.1, 280 aa)
- TruB, tRNA-U55 pseudouridine synthase TruB (COG0130; EC 5.4.99.25): OCU49_RS21045 (WP_261842501.1, 318 aa)
- TruD, tRNA(Glu) U13 pseudouridine synthase TruD (COG0585; EC 5.4.99.27): OCU49_RS04025 (WP_261843707.1, 346 aa)
Not found in this genome: Bud32 (COG3642), Pcc1 (COG2892), Trm11 (COG1041), CCA1 (COG1746), Cgi121 (COG1617), Gcd14 (COG2519), Pus10 (COG1258), SEN2 (COG1676), Tan1 (COG1818), Thg1 (COG4021), TiaS (COG1571), TmcAL (COG1323), Trl1 (COG5324), Trm5 (COG2520), TrmFO (COG1206), CmoB (COG0500), TrmN6 (COG4123), TrmY (COG1901), Trm1 (COG1867), Trm10 (COG2419), Tyw1 (COG0731), Tyw3 (COG1590),  (COG2117)

Pathway or system: tRNA modification.
